Transport, Outer Membrane Porin in Lactobacillus ginsenosidimutans EMML 3041
Subsystem of EMBL GEMs Lactobacillus ginsenosidimutans EMML 3041, a genome-scale metabolic model of Lactobacillus ginsenosidimutans EMML 3041. It holds 29 reactions and 1 gene.
The model file names no subsystems; reactions are grouped by the subsystem or pathway that their identifiers have in BiGG, VMH, KEGG or MetaCyc, so a group may be only a fragment of its pathway.

1. LalaDgluMdap (tripeptide) transport via diffusion (extracellular to periplasm) (3PEPTtex)
   L-alanine-D-glutamate-meso-2,6-diaminoheptanedioate [extracellular space] ⇌ L-alanine-D-glutamate-meso-2,6-diaminoheptanedioate [periplasm]

2. LalaDgluMdapDala (pentapeptide) transport via diffusion (extracellular to periplasm) (4PEPTtex)
   L-alanine-D-glutamate-meso-2,6-diaminoheptanedioate-D-alanine [extracellular space] ⇌ L-alanine-D-glutamate-meso-2,6-diaminoheptanedioate-D-alanine [periplasm]

3. N-acetylmuramate transport via diffusion (extracellular to periplasm) (ACMUMtex)
   N-Acetylmuramate [extracellular space] → N-Acetylmuramate [periplasm]

4. L-alanine transport via diffusion (extracellular to periplasm) (ALAtex)
   L-Alanine [extracellular space] ⇌ L-Alanine [periplasm]

5. GlcNAc-anhMurNAc transport via diffusion (extracellular to periplasm) (ANHGMtex)
   N-Acetyl-D-glucosamine(anhydrous)N-Acetylmuramic acid [extracellular space] ⇌ N-Acetyl-D-glucosamine(anhydrous)N-Acetylmuramic acid [periplasm]

6. L-arabinose transport via diffusion (extracellular to periplasm) (ARBtex)
   L-Arabinose [extracellular space] ⇌ L-Arabinose [periplasm]

7. L-aspartate transport via diffusion (extracellular to periplasm) (ASPtex)
   L-Aspartate [extracellular space] ⇌ L-Aspartate [periplasm]

8. Beta-alanine transport via diffusion (extracellular to periplasm) (BALAtex)
   Beta-Alanine [extracellular space] ⇌ Beta-Alanine [periplasm]

9. Calcium (Ca+2) transport via diffusion (extracellular to periplasm) (CA2tex), EC 3.6.3.8
   Calcium [extracellular space] ⇌ Calcium [periplasm]

10. Cadmium (Cd+2) transport via diffusion (extracellular to periplasm) (CD2tex)
   Cadmium [extracellular space] ⇌ Cadmium [periplasm]

11. Cellobiose transport transport via diffusion extracellular to periplasm (CLBtex)
   Cellobiose [extracellular space] ⇌ Cellobiose [periplasm]
   Genes: WP_048706147.1

12. Cellobiose transport via permease (CLBtpp)
   Cellobiose [periplasm] → Cellobiose [cytosol]

13. Chloride (Cl-1) transport via diffusion (extracellular to periplasm) (CLtex)
   Chloride [extracellular space] ⇌ Chloride [periplasm]

14. L-carnitine transport via diffusion (extracellular to periplasm) (CRNtex)
   L-Carnitine [extracellular space] ⇌ L-Carnitine [periplasm]

15. D-arabinose transport via diffusion (extracellular to periplasm) (DARBtex)
   D Arabinose [extracellular space] ⇌ D Arabinose [periplasm]
   Genes: WP_048706147.1

16. D-serine transport via diffusion (extracellular to periplasm) (DSERtex)
   D-Serine [extracellular space] ⇌ D-Serine [periplasm]

17. D-fructose transport via diffusion (extracellular to periplasm) (FRUtex)
   D-Fructose [extracellular space] ⇌ D-Fructose [periplasm]

18. Gamma-butyrobetaine transport via diffusion (extracellular to periplasm) (GBBTNtex)
   Gamma-butyrobetaine [extracellular space] ⇌ Gamma-butyrobetaine [periplasm]

19. Glycine transport via diffusion (extracellular to periplasm) (GLYtex)
   Glycine [extracellular space] ⇌ Glycine [periplasm]

20. H2O transport via diffusion (extracellular to periplasm) (H2Otex)
   H2O [extracellular space] ⇌ H2O [periplasm]
   Genes: none (spontaneous)

21. Hexanoate transport via diffusion (extracellular to periplasm) (HXAtex)
   Hexanoate (n-C6:0) [extracellular space] ⇌ Hexanoate (n-C6:0) [periplasm]

22. L-lysine transport via diffusion (extracellular to periplasm) (LYStex)
   L-Lysine [extracellular space] ⇌ L-Lysine [periplasm]

23. Magnesium (Mg+2) transport via diffusion (extracellular to periplasm) (MG2tex)
   Magnesium [extracellular space] ⇌ Magnesium [periplasm]

24. S-methyl-L-methionine transport via diffusion (extracellular to periplasm) (MMETtex)
   S-Methyl-L-methionine [extracellular space] ⇌ S-Methyl-L-methionine [periplasm]

25. Manganese (Mn+2) transport via diffusion (extracellular to periplasm) (MNtex)
   Mn2+ [extracellular space] ⇌ Mn2+ [periplasm]

26. Nitrious oxide transport via diffusion (extracellular to periplasm) (N2Otex)
   Nitrous oxide [extracellular space] ⇌ Nitrous oxide [periplasm]

27. Ammonia transport via diffusion (extracellular to periplasm) (NH4tex)
   Ammonium [extracellular space] ⇌ Ammonium [periplasm]
   Genes: none (spontaneous)

28. Putrescine transport via diffusion (extracellular to periplasm) (PTRCtex)
   Putrescine [extracellular space] ⇌ Putrescine [periplasm]

29. Raffinose transport transport via diffusion extracellular to periplasm (RAFFtex)
   Raffinose [extracellular space] ⇌ Raffinose [periplasm]
   Genes: WP_048706147.1